# RNA processing > organelle machinery > RNA modification > C-to-U RNA editing > RNA editing factor (ORRM)

Organism: Avicennia marina
Source: MapMan bin assignment (PLAZA 5.0)

Genes assigned to this bin (7):
- MSTRG.9799
- MSTRG.4475
- MSTRG.27530
- MSTRG.4244
- MSTRG.3004
- MSTRG.22961
- MSTRG.12946

Identifier: 16.11.3.3.2
Parent bin: RNA processing > organelle machinery > RNA modification > C-to-U RNA editing
